MapMan bin: Cytoskeleton organisation > microtubular network > microtubule Tubulin heterodimer formation
Species: Coffea canephora
Database: MapMan bin assignment (PLAZA 5.0)
Identifier: 20.1.2
Parent bin: Cytoskeleton organisation > microtubular network
Child terms with annotated genes: Cytoskeleton organisation > microtubular network > microtubule Tubulin heterodimer formation > gamma-Tubulin Ring Complex (gamma-TuRC) (10); Cytoskeleton organisation > microtubular network > microtubule Tubulin heterodimer formation > Augmin gamma-Tubulin Ring Complex recruiting complex (11); Cytoskeleton organisation > microtubular network > microtubule Tubulin heterodimer formation > CCT-interacting tubulin folding cofactor (PLP3) (1)

Cytoskeleton organisation > microtubular network > microtubule Tubulin heterodimer formation > gamma-Tubulin Ring Complex (gamma-TuRC) (10):
- Cc00_g06190
- Cc00_g16150
- Cc00_g35230
- Cc00_g35300
- Cc01_g20910
- Cc02_g07290
- Cc04_g10460
- Cc06_g15670
- Cc09_g04250
- Cc10_g03830

Cytoskeleton organisation > microtubular network > microtubule Tubulin heterodimer formation > Augmin gamma-Tubulin Ring Complex recruiting complex (11):
- Cc07_g19690
- Cc01_g16190
- Cc00_g12630
- Cc04_g08550
- Cc07_g00400
- Cc06_g14640
- Cc05_g13620
- Cc06_g18810
- Cc09_g00010
- Cc07_g04500
- Cc03_g11260

Cytoskeleton organisation > microtubular network > microtubule Tubulin heterodimer formation > CCT-interacting tubulin folding cofactor (PLP3) (1):
Cc07_g09970
